# Nitrogen metabolism - Ciconia boyciana (Oriental stork)
KEGG pathway cboy00910
Organism: Ciconia boyciana (Oriental stork) (Eukaryotes > Animals > Birds > other Neoaves)
Derived from the reference map by orthology, which does not show that the pathway is active here.
Only part of this genome's gene assignments is listed here.
Class: Metabolism > Energy metabolism

[Reactions]
* Ammonia => Carbamoyl phosphate. 2 ATP + Ammonia + CO2 + H2O <=> 2 ADP + Orthophosphate + Carbamoyl phosphate (R00149, EC 6.3.4.16). Catalysed by carbamoyl-phosphate synthase (ammonia): CPS1 (140657362).
* Ammonia => L-Glutamine. ATP + L-Glutamate + Ammonia <=> ADP + Orthophosphate + L-Glutamine (R00253, EC 6.3.1.2). Catalysed by glutamine synthetase: GLUL (140654922), 140661303.
* L-Glutamate <=> Ammonia. L-Glutamate + NAD+ + H2O <=> 2-Oxoglutarate + Ammonia + NADH + H+ (R00243, EC 1.4.1.3). Catalysed by glutamate dehydrogenase (NAD(P)+): GLUD1 (140655229).
* L-Glutamate <=> Ammonia. L-Glutamate + NADP+ + H2O <=> 2-Oxoglutarate + Ammonia + NADPH + H+ (R00248, EC 1.4.1.3). Catalysed by glutamate dehydrogenase (NAD(P)+): GLUD1.
* CO2 => HCO3-. HCO3- + H+ <=> CO2 + H2O (R10092, EC 4.2.1.1). Catalysed by carbonic anhydrase: 140646874, CA5A (140656529); carbonic anhydrase 2: 140647539; carbonic anhydrase 4: CA4 (140661037).
